Organism: Pseudoxanthomonas broegbernensis. Proteins placed by automatic annotation (unreviewed entries).

Sub-pathway: L-glutamate 5-semialdehyde from L-glutamate
Step 1 of 2: glutamate 5-kinase (EC 2.7.2.11). Genes: proB (B1992_03380, A0A7V8K7Z5)
  L-glutamate + ATP = L-glutamyl 5-phosphate + ADP [RHEA:14877]
Step 2 of 2: glutamate-5-semialdehyde dehydrogenase (EC 1.2.1.41). Genes: proA (B1992_03385, A0A7V8K865)
  L-glutamate 5-semialdehyde + phosphate + NADP(+) = L-glutamyl 5-phosphate + NADPH + H(+) [RHEA:19541]

Sub-pathway: L-proline from L-glutamate 5-semialdehyde
Step 1 of 1: pyrroline-5-carboxylate reductase (EC 1.5.1.2). Genes: proC (B1992_01985, A0A7V8GP85)
  L-proline + NAD(+) = (S)-1-pyrroline-5-carboxylate + NADH + 2 H(+) [RHEA:14105]
  L-proline + NADP(+) = (S)-1-pyrroline-5-carboxylate + NADPH + 2 H(+) [RHEA:14109]

Pathway: L-proline biosynthesis (amino-acid biosynthesis) in Pseudoxanthomonas broegbernensis.
